Pathway: Monobactam biosynthesis - Lentzea xerophila
KEGG pathway lxr00261
Organism: Lentzea xerophila (Prokaryotes > Bacteria > Actinomycetota > Lentzea)
Derived from the reference map by orthology, which does not show that the pathway is active here.
Only part of this genome's gene assignments is listed here.
Class: Metabolism > Biosynthesis of other secondary metabolites

[Reactions]
* Nocardicin C => Nocardicin A. Nocardicin C + 4 Reduced ferredoxin + 4 H+ + 2 Oxygen <=> Nocardicin A + 4 Oxidized ferredoxin + 3 H2O (R10882, EC 1.14.15.43). Catalysed by nocardicin C N-oxygenase: ACRSBM_30360.
* Sulfate => Adenylyl sulfate. ATP + Sulfate <=> Diphosphate + Adenylyl sulfate (R00529, EC 2.7.7.4). Catalysed by bifunctional enzyme CysN/CysC: cysC (ACRSBM_24745); sulfate adenylyltransferase subunit 1: ACRSBM_31120; sulfate adenylyltransferase subunit 2: cysD (ACRSBM_24740), cysD (ACRSBM_31115).
* (2S,4S)-4-Hydroxy-2,3,4,5-tetrahydrodipicolinate => 2,3,4,5-Tetrahydrodipicolinate. 2,3,4,5-Tetrahydrodipicolinate + NAD+ + H2O <=> (2S,4S)-4-Hydroxy-2,3,4,5-tetrahydrodipicolinate + NADH + H+ (R04198, EC 1.17.1.8). Catalysed by 4-hydroxy-tetrahydrodipicolinate reductase: dapB (ACRSBM_05195).
* (2S,4S)-4-Hydroxy-2,3,4,5-tetrahydrodipicolinate => 2,3,4,5-Tetrahydrodipicolinate. 2,3,4,5-Tetrahydrodipicolinate + NADP+ + H2O <=> (2S,4S)-4-Hydroxy-2,3,4,5-tetrahydrodipicolinate + NADPH + H+ (R04199, EC 1.17.1.8). Catalysed by 4-hydroxy-tetrahydrodipicolinate reductase: dapB.
